Putrescine degradation in Acinonyx jubatus

Class: Amine and polyamine degradation. Proteins placed by automatic annotation (unreviewed entries).

Sub-pathway: N-acetylputrescine from putrescine
Step 1 of 1: diamine N-acetyltransferase (EC 2.3.1.57). Genes: SAT1 (A0A6I9ZEV3)
  an alkane-alpha,omega-diamine + acetyl-CoA = an N-acetylalkane-alpha,omega-diamine + CoA + H(+) [RHEA:11116]
  spermidine + acetyl-CoA = N(1)-acetylspermidine + CoA + H(+) [RHEA:28150]
  spermine + acetyl-CoA = N(1)-acetylspermine + CoA + H(+) [RHEA:33099]
